Pantothenate/CoA biosynthesis in Ornithobacterium rhinotracheale DSM 15997

Genome GCF_000265465.1 (Bacteroidota); 7 of 13 orthologous groups present.

- PanB, Ketopantoate hydroxymethyltransferase (COG0413; EC 2.1.2.11): ORNRH_RS06175 (WP_014791028.1, 270 aa)
  (6R)-5,10-methylene-5,6,7,8-tetrahydrofolate + 3-methyl-2-oxobutanoate + H2O = 2-dehydropantoate + (6S)-5,6,7,8-tetrahydrofolate
- PanD, Aspartate 1-decarboxylase (COG0853; EC 4.1.1.11): ORNRH_RS05535 (WP_014790914.1, 116 aa)
  L-aspartate + H(+) = beta-alanine + CO2
- GadA, Aspartate 1-decarboxylase (COG0076; EC 4.1.1.11): ORNRH_RS02590 (WP_036601781.1, 457 aa)
  L-aspartate + H(+) = beta-alanine + CO2
- PanC, Pantothenate synthetase (pantoate--beta-alanine ligase, AMP-forming) (COG0414; EC 6.3.2.1): ORNRH_RS05530 (WP_014790913.1, 280 aa)
  (R)-pantoate + beta-alanine + ATP = (R)-pantothenate + AMP + diphosphate + H(+)
- CoaBC, Phosphopantothenoylcysteine synthetase (COG0452; EC 4.1.1.36;EC 6.3.2.5): ORNRH_RS00415 (WP_014789943.1, 399 aa)
  N-[(R)-4-phosphopantothenoyl]-L-cysteine + H(+) = (R)-4'-phosphopantetheine + CO2; (R)-4'-phosphopantothenate + L-cysteine + CTP = N-[(R)-4-phosphopantothenoyl]-L-cysteine + CMP + diphosphate + H(+)
- CoaD, Phosphopantetheine adenylyltransferase (COG0669; EC 2.7.7.3): ORNRH_RS10060 (WP_014791734.1, 153 aa)
  (R)-4'-phosphopantetheine + ATP + H(+) = 3'-dephospho-CoA + diphosphate
- CoaE, Dephospho-CoA kinase (COG0237; EC 2.7.1.24): ORNRH_RS02705 (WP_014790381.1, 195 aa)
  3'-dephospho-CoA + ATP = ADP + CoA + H(+)
Not found in this genome: PanE (COG1893), aPPS (COG1701), CoaA (COG1072), PanK (COG5146), PoK (COG1829), CAB4 (COG1019)
